Glutamate metabolism in Caloranaerobacter ferrireducens DY22619
Subsystem of EMBL GEMs Caloranaerobacter ferrireducens DY22619, a genome-scale metabolic model of Caloranaerobacter ferrireducens DY22619. It holds 3 reactions and 5 genes.
The model file names no subsystems; reactions are grouped by the subsystem or pathway that their identifiers have in BiGG, VMH, KEGG or MetaCyc, so a group may be only a fragment of its pathway.

1. Glutamine synthetase, EC 6.3.1.2
   ATP + L-Glutamate + Ammonium => ADP + L-Glutamine + H+ + Phosphate  (cytosol)
   Genes: WP_069648873.1 or WP_069650022.1 or WP_069650398.1

2. Glutaminase, EC 6.3.5.5
   L-Glutamine + H2O => L-Glutamate + Ammonium  (cytosol)
   Genes: WP_069649086.1

3. Glutamate dehydrogenase  NAD, EC 1.4.1.4
   L-Glutamate + H2O + NAD+ => 2-Oxoglutarate + H+ + NADH + Ammonium  (cytosol)
   Genes: WP_069650309.1